Protoporphyrin-IX biosynthesis in Chinchilla lanigera

Class: Porphyrin-containing compound metabolism. Proteins placed by automatic annotation (unreviewed entries).

Sub-pathway: 5-aminolevulinate from glycine
Step 1 of 1: 5-aminolevulinate synthase (EC 2.3.1.37). Genes: ALAS2 (A0A8C2UWQ1), ALAS1 (A0A8C2V8J5)
  succinyl-CoA + glycine + H(+) = 5-aminolevulinate + CO2 + CoA [RHEA:12921]

Sub-pathway: coproporphyrinogen-III from 5-aminolevulinate
Step 1 of 4: porphobilinogen synthase (EC 4.2.1.24). Genes: ALAD (A0A8C2YQV0)
  2 5-aminolevulinate = porphobilinogen + 2 H2O + H(+) [RHEA:24064]
Step 2 of 4: hydroxymethylbilane synthase (EC 2.5.1.61). Genes: HMBS (A0A8C2VUF4)
  4 porphobilinogen + H2O = hydroxymethylbilane + 4 NH4(+) [RHEA:13185]
Step 3 of 4: uroporphyrinogen-III synthase (EC 4.2.1.75). Genes: UROS (A0A8C2VQ07)
  hydroxymethylbilane = uroporphyrinogen III + H2O [RHEA:18965]
Step 4 of 4: uroporphyrinogen decarboxylase (EC 4.1.1.37). Genes: UROD (A0A8C2V7N0)
  uroporphyrinogen III + 4 H(+) = coproporphyrinogen III + 4 CO2 [RHEA:19865]
  uroporphyrinogen I + 4 H(+) = coproporphyrinogen I + 4 CO2 [RHEA:31239]

Sub-pathway: protoporphyrinogen-IX from coproporphyrinogen-III (O2 route)
Step 1 of 1: coproporphyrinogen oxidase (EC 1.3.3.3). Genes: CPOX (A0A8C2W1K0)
  coproporphyrinogen III + O2 + 2 H(+) = protoporphyrinogen IX + 2 CO2 + 2 H2O [RHEA:18257]

Sub-pathway: protoporphyrin-IX from protoporphyrinogen-IX
Step 1 of 1: protoporphyrinogen oxidase (EC 1.3.3.4). Genes: PPOX (A0A8C2W403)
  protoporphyrinogen IX + 3 O2 = protoporphyrin IX + 3 H2O2 [RHEA:25576]
